Organism: Oleispira antarctica RB-8. Proteins placed by automatic annotation (unreviewed entries).

Sub-pathway: L-seryl-tRNA(Sec) from L-serine and tRNA(Sec)
Step 1 of 1: serine--tRNA ligase (EC 6.1.1.11). Genes: serS (OLEAN_C18740, R4YMS9)
  tRNA(Ser) + L-serine + ATP = L-seryl-tRNA(Ser) + AMP + diphosphate + H(+) [RHEA:12292]
  tRNA(Sec) + L-serine + ATP = L-seryl-tRNA(Sec) + AMP + diphosphate + H(+) [RHEA:42580]

Pathway: selenocysteinyl-tRNA(Sec) biosynthesis (aminoacyl-trna biosynthesis) in Oleispira antarctica RB-8.
